L-arginine biosynthesis in Actinopolyspora xinjiangensis

Class: Amino-acid biosynthesis. Proteins placed by automatic annotation (unreviewed entries).

Sub-pathway: N(2)-acetyl-L-ornithine from L-glutamate
Step 1 of 4: amino-acid N-acetyltransferase (EC 2.3.1.1); glutamate N-acetyltransferase (EC 2.3.1.35). Genes: argJ (SAMN04487905_113141, A0A1H0WPD3)
  L-glutamate + acetyl-CoA = N-acetyl-L-glutamate + CoA + H(+) [RHEA:24292]
  N(2)-acetyl-L-ornithine + L-glutamate = N-acetyl-L-glutamate + L-ornithine [RHEA:15349]
Step 2 of 4: acetylglutamate kinase (EC 2.7.2.8). Genes: argB (SAMN04487905_113142, A0A1H0WPJ2)
  N-acetyl-L-glutamate + ATP = N-acetyl-L-glutamyl 5-phosphate + ADP [RHEA:14629]
Step 3 of 4: N-acetyl-gamma-glutamyl-phosphate reductase (EC 1.2.1.38). Genes: argC (SAMN04487905_113140, A0A1H0WPH9)
  N-acetyl-L-glutamate 5-semialdehyde + phosphate + NADP(+) = N-acetyl-L-glutamyl 5-phosphate + NADPH + H(+) [RHEA:21588]
Step 4 of 4: acetylornithine transaminase (EC 2.6.1.11). Genes: argD (SAMN04487905_113143, A0A1H0WPH1)
  N(2)-acetyl-L-ornithine + 2-oxoglutarate = N-acetyl-L-glutamate 5-semialdehyde + L-glutamate [RHEA:18049]

Sub-pathway: carbamoyl phosphate from bicarbonate
Step 1 of 1: carbamoyl-phosphate synthase (glutamine-hydrolyzing) (EC 6.3.5.5). Genes: carA (SAMN04487905_105296, A0A1H0TVJ0)
  hydrogencarbonate + L-glutamine + 2 ATP + H2O = carbamoyl phosphate + L-glutamate + 2 ADP + phosphate + 2 H(+) [RHEA:18633]
  L-glutamine + H2O = L-glutamate + NH4(+) [RHEA:15889]
Step 1 of 1: carbamoyl-phosphate synthase (glutamine-hydrolyzing) (EC 6.3.5.5); carbamoyl-phosphate synthase (ammonia) (EC 6.3.4.16). Genes: carB (SAMN04487905_105297, A0A1H0TV75)
  hydrogencarbonate + L-glutamine + 2 ATP + H2O = carbamoyl phosphate + L-glutamate + 2 ADP + phosphate + 2 H(+) [RHEA:18633]
  hydrogencarbonate + NH4(+) + 2 ATP = carbamoyl phosphate + 2 ADP + phosphate + 2 H(+) [RHEA:18029]

Sub-pathway: L-arginine from L-ornithine and carbamoyl phosphate
Step 2 of 3: argininosuccinate synthase (EC 6.3.4.5). Genes: argG (SAMN04487905_113146, A0A1H0WPM6)
  L-citrulline + L-aspartate + ATP = 2-(N(omega)-L-arginino)succinate + AMP + diphosphate + H(+) [RHEA:10932]
Step 3 of 3: argininosuccinate lyase (EC 4.3.2.1). Genes: argH (SAMN04487905_113147, A0A1H0WPR4)
  2-(N(omega)-L-arginino)succinate = fumarate + L-arginine [RHEA:24020]

Not placed at a step:
Other members. Genes: argR (SAMN04487905_113145, A0A1H0WPG2)
